# DNA replication - Burkholderia thailandensis E254
KEGG pathway bthe03030
Organism: Burkholderia thailandensis E254 (Prokaryotes > Bacteria > Betaproteobacteria > Burkholderia)
Projected from a reference pathway through KEGG orthologs, so not all of it need apply to this organism.
Class: Genetic Information Processing > Replication and repair

Genes:
BTN_120: exonuclease, DNA polymerase III, epsilon subunit family domain protein [K02342; EC 2.7.7.7]
dnaQ (BTN_2218): DNA polymerase III, epsilon subunit [K02342; EC 2.7.7.7]
dnaE (BTN_1994): DNA polymerase III, alpha subunit [K02337; EC 2.7.7.7]
dnaX (BTN_2872): DNA polymerase III, subunit gamma and tau [K02343; EC 2.7.7.7]
holB (BTN_2932): DNA polymerase III, delta' subunit [K02341; EC 2.7.7.7]
holA (BTN_482): DNA polymerase III, delta subunit [K02340; EC 2.7.7.7]
BTN_1835: DNA polymerase III chi subunit, HolC family protein [K02339; EC 2.7.7.7]
dnaN (BTN_1127): DNA polymerase III, beta subunit [K02338; EC 2.7.7.7]
dnaB (BTN_2907): replicative DNA helicase [K02314; EC 5.6.2.3]
dnaG (BTN_5401): DNA primase [K02316; EC 2.7.7.101]
ssb (BTN_1512): single-stranded DNA-binding family protein [K03111]
BTN_2219: RNase H family protein [K03469; EC 3.1.26.4]
BTN_3042: ribonuclease HII family protein [K03470; EC 3.1.26.4]
polA (BTN_5387): DNA polymerase I [K02335; EC 2.7.7.7]
ligA (BTN_3061): DNA ligase, NAD-dependent [K01972; EC 6.5.1.2]
